Organism: Komagataeibacter saccharivorans. Proteins placed by automatic annotation (unreviewed entries).

Sub-pathway: AMP from IMP
Step 1 of 2: adenylosuccinate synthase (EC 6.3.4.4). Genes: purA (CD178_00577, A0A347W949)
  IMP + L-aspartate + GTP = N(6)-(1,2-dicarboxyethyl)-AMP + GDP + phosphate + 2 H(+) [RHEA:15753]
Step 2 of 2: adenylosuccinate lyase (EC 4.3.2.2). Genes: purB (CD178_02196, A0A347WDK5)
  N(6)-(1,2-dicarboxyethyl)-AMP = fumarate + AMP [RHEA:16853]
  (2S)-2-[5-amino-1-(5-phospho-beta-D-ribosyl)imidazole-4-carboxamido]succinate = 5-amino-1-(5-phospho-beta-D-ribosyl)imidazole-4-carboxamide + fumarate [RHEA:23920]

Pathway: AMP biosynthesis via de novo pathway (purine metabolism) in Komagataeibacter saccharivorans.
